Organism: Hordeum vulgare
Source: MapMan bin assignment (PLAZA 5.0)

Aldehyde decarbonylase component (8):
Horvu_MOREX_6H01G342300, Horvu_MOREX_2H01G537900, Horvu_MOREX_2H01G798500, Horvu_MOREX_1H01G251100, Horvu_MOREX_1H01G251200, Horvu_MOREX_7H01G114500, Horvu_MOREX_6H01G570400, Horvu_MOREX_2H01G537700

Aldehyde-generating component (3):
Horvu_MOREX_5H01G368900 Horvu_MOREX_6H01G198600 Horvu_MOREX_7H01G672600

Electron supply module (8):
Horvu_MOREX_3H01G487300, Horvu_MOREX_1H01G302800, Horvu_MOREX_5H01G570100, Horvu_MOREX_5H01G244000, Horvu_MOREX_3H01G702400, Horvu_MOREX_7H01G602100, Horvu_MOREX_6H01G364300, Horvu_MOREX_1H01G439700

MapMan bin: Cell wall organisation > cutin and suberin > cuticular lipid formation > alkane-forming pathway > CER1-CER3 alkane-forming complex
Identifier: 21.9.1.7.1
Parent bin: Cell wall organisation > cutin and suberin > cuticular lipid formation > alkane-forming pathway
Child terms with annotated genes: Cell wall organisation > cutin and suberin > cuticular lipid formation > alkane-forming pathway > CER1-CER3 alkane-forming complex > aldehyde decarbonylase component CER1 (8); Cell wall organisation > cutin and suberin > cuticular lipid formation > alkane-forming pathway > CER1-CER3 alkane-forming complex > aldehyde-generating component CER3 (3); Cell wall organisation > cutin and suberin > cuticular lipid formation > alkane-forming pathway > CER1-CER3 alkane-forming complex > electron supply module (8)
